D-glycero-D-manno-heptose 7-phosphate biosynthesis in Serratia ficaria

Class: Carbohydrate biosynthesis. Proteins placed by automatic annotation (unreviewed entries).

Sub-pathway: D-glycero-alpha-D-manno-heptose 7-phosphate and D-glycero-beta-D-manno-heptose 7-phosphate from sedoheptulose 7-phosphate
Step 1 of 1: D-sedoheptulose-7-phosphate isomerase (EC 5.3.1.28). Genes: gmhA (SAMEA4384070_00979, A0A240B4N9)
  2 D-sedoheptulose 7-phosphate = D-glycero-alpha-D-manno-heptose 7-phosphate + D-glycero-beta-D-manno-heptose 7-phosphate [RHEA:27489]
